Response to iron deficiency

Organism: Lactuca sativa
Source: Plant Reactome R-LSA-9025714

Inferred computationally, by protein orthology, from the curated rice pathway; names of forms and residue numbers follow that pathway's proteins.

Parent pathway: Inorganic nutrients metabolism
Contains the pathways:
- Mugineic acid biosynthesis (followed by: Iron uptake and transport in root vascular system)
- Iron uptake and transport in root vascular system

Participating genes (sub-pathways included) (14): gene-LSAT_1X36341, gene-LSAT_3X14120, gene-LSAT_5X104220, gene-LSAT_5X159581, gene-LSAT_5X65240, gene-LSAT_6X9180, gene-LSAT_6X97101, gene-LSAT_6X97121, gene-LSAT_6X97580, gene-LSAT_7X75020, gene-LSAT_7X75101, gene-LSAT_8X5661, gene-LSAT_9X122141, gene-LSAT_9X50361